L-lysine degradation via saccharopine pathway in Perca fluviatilis

Class: Amino-acid degradation. Proteins placed by automatic annotation (unreviewed entries).

Sub-pathway: glutaryl-CoA from L-lysine
Step 1 of 6: saccharopine dehydrogenase (NAD(+), L-glutamate-forming) (EC 1.5.1.9); saccharopine dehydrogenase (NADP(+), L-lysine-forming) (EC 1.5.1.8). Genes: PFLUV_G00094250 (A0A6A5FA99)
  L-saccharopine + NAD(+) + H2O = (S)-2-amino-6-oxohexanoate + L-glutamate + NADH + H(+) [RHEA:24520]
  L-saccharopine + NADP(+) + H2O = L-lysine + 2-oxoglutarate + NADPH + H(+) [RHEA:19373]

Not placed at a step:
Other members. Genes: PFLUV_G00234290 (A0A6A5EFU9), PFLUV_G00212980 (A0A6A5EKQ1)
